MapMan bin: Protein biosynthesis > ribosome biogenesis > rRNA biosynthesis > rRNA transcription
Species: Micromonas commoda
Database: MapMan bin assignment (PLAZA 5.0)
Identifier: 17.1.1.1
Parent bin: Protein biosynthesis > ribosome biogenesis > rRNA biosynthesis
Child terms with annotated genes: Protein biosynthesis > ribosome biogenesis > rRNA biosynthesis > rRNA transcription > rDNA transcriptional regulator (NOF1) (1); Protein biosynthesis > ribosome biogenesis > rRNA biosynthesis > rRNA transcription > rDNA transcriptional regulator (MAS2) (1)

Protein biosynthesis > ribosome biogenesis > rRNA biosynthesis > rRNA transcription > rDNA transcriptional regulator (NOF1) (1):
MCO16G456

Protein biosynthesis > ribosome biogenesis > rRNA biosynthesis > rRNA transcription > rDNA transcriptional regulator (MAS2) (1):
MCO02G035
